A KEGG organism pathway
Organism: Dyadobacter chenhuakuii (Prokaryotes > Bacteria > Bacteroidota > Dyadobacter)
Projected from a reference pathway through KEGG orthologs, so not all of it need apply to this organism.

[Reaction sequence 1]
1) D-Glucose 1-phosphate => dTDP-glucose. dTTP + D-Glucose 1-phosphate <=> Diphosphate + dTDP-glucose (R02328, EC 2.7.7.24). Catalysed by glucose-1-phosphate thymidylyltransferase: rfbA (NFI80_22980).
2) dTDP-glucose => dTDP-4-oxo-6-deoxy-D-glucose. dTDP-glucose <=> dTDP-4-oxo-6-deoxy-D-glucose + H2O (R06513, EC 4.2.1.46). Catalysed by dTDP-glucose 4,6-dehydratase: NFI80_22480, rfbB (NFI80_22985).
3) dTDP-4-oxo-6-deoxy-D-glucose <=> dTDP-4-dehydro-beta-L-rhamnose (R06514, EC 5.1.3.13). Catalysed by dTDP-4-dehydrorhamnose 3,5-epimerase: rfbC (NFI80_22655).
4) dTDP-4-dehydro-beta-L-rhamnose => dTDP-L-rhamnose. dTDP-L-rhamnose + NADP+ <=> dTDP-4-dehydro-beta-L-rhamnose + NADPH + H+ (R02777, EC 1.1.1.133). Catalysed by dTDP-4-dehydrorhamnose reductase: rfbD (NFI80_00915), NFI80_21385.

[Compounds on the reference map, across all species]
D-Glucose 1-phosphate; dTDP-4-dehydro-beta-L-rhamnose; dTDP-glucose; dTDP-6-deoxy-beta-L-talose; dTDP-L-rhamnose; dTDP-4-amino-4,6-dideoxy-D-glucose; dTDP-D-glucuronate; dTDP-3,4-dioxo-2,6-dideoxy-D-glucose; dTDP-D-fucose; dTDP-4-dimethylamino-4,6-dideoxy-5-C-methyl-D-allose; dTDP-4-oxo-5-C-methyl-L-rhamnose; dTDP-4-amino-4,6-dideoxy-5-C-methyl-D-allose; dTDP-4-oxo-6-deoxy-D-glucose; dTDP-3-oxo-6-deoxy-D-glucose; dTDP-3-oxo-4,6-dideoxy-D-glucose; dTDP-3-amino-3,4,6-trideoxy-D-glucose; dTDP-D-desosamine; dTDP-6-deoxy-D-allose; dTDP-3-methyl-4-oxo-2,6-dideoxy-L-allose; dTDP-L-mycarose; Maltol; dTDP-L-megosamine; dTDP-L-olivose; dTDP-L-oleandrose; dTDP-4-oxo-2,6-dideoxy-D-glucose; dTDP-3-amino-3,6-dideoxy-D-glucose; dTDP-4-oxo-6-deoxy-D-allose; dTDP-4-oxo-2,6-dideoxy-L-mannose; dTDP-4-oxo-2,6-dideoxy-D-allose; dTDP-D-mycaminose; dTDP-3-amino-2,3,6-trideoxy-4-keto-D-glucose; dTDP-5-dimethyl-L-lyxose; dTDP-3-oxo-2,6-dideoxy-D-glucose; dTDP-2,6-dideoxy-D-kanosamine; dTDP-D-angolosamine; dTDP-4-oxo-2,3,6-trideoxy-D-glucose; dTDP-4-amino-2,3,4,6-tetradeoxy-D-glucose; dTDP-D-forosamine; dTDP-3-methyl-4-oxo-2,6-dideoxy-D-glucose; dTDP-3-amino-3,6-dideoxy-alpha-D-galactopyranose; dTDP-3-dimethylamino-3,6-dideoxy-alpha-D-galactopyranose; dTDP-3-dehydro-6-deoxy-alpha-D-galactopyranose; dTDP-3-acetamido-3,6-dideoxy-alpha-D-galactopyranose; dTDP-alpha-D-fucofuranose; dTDP-3-O-methyl-4-oxo-2,6-dideoxy-L-mannose; dTDP-3-N,N-dimethylamino-2,3,6-trideoxy-4-keto-D-glucose; dTDP-3-N,N-dimethylamino-4-oxo-2,3,6-trideoxy-L-allose; dTDP-4-hydroxyamino-4,6-dideoxy-alpha-D-glucose; dTDP-4-deoxy-4-thio-alpha-D-digitoxose; dTDP-3-O-methyl-beta-L-rhamnose; dTDP-4-oxo-alpha-D-xylose; dTDP-4-oxo-2-deoxy-alpha-D-pentos-2-ene; dTDP-4-oxo-2-deoxy-beta-L-xylose; dTDP-4-amino-2,4-dideoxy-beta-L-xylose; dTDP-4-methylamino-2,4-dideoxy-beta-L-xylose; dTDP-4-ethylamino-3-O-methyl-2,4-dideoxy-L-threo-pentopyranose; dTDP-3-methyl-4-oxo-alpha-D-ribopyranose; dTDP-madurosamine

This pathway is Polyketide sugar unit biosynthesis - Dyadobacter chenhuakuii.
KEGG pathway dyc00523
Class: Metabolism > Metabolism of terpenoids and polyketides

[Modules complete in this genome]
dTDP-L-Rha biosynthesis, Glc-1P => dTDP-L-Rha (M00793)

[Related pathways]
Novobiocin biosynthesis; Amino sugar and nucleotide sugar metabolism; Streptomycin biosynthesis
